TRNA-queuosine biosynthesis in Gracilinema caldarium DSM 7334

Class: tRNA modification. Proteins placed by automatic annotation (unreviewed entries).

Member: tRNA-guanosine(34) preQ1 transglycosylase (EC 2.4.2.29). Genes: tgt (Spica_1362, F8F3D2)
  7-aminomethyl-7-carbaguanine + guanosine(34) in tRNA = 7-aminomethyl-7-carbaguanosine(34) in tRNA + guanine [RHEA:24104]
Member: S-adenosylmethionine:tRNA ribosyltransferase-isomerase (EC 2.4.99.17). Genes: queA (Spica_1343, F8F2U5)
  7-aminomethyl-7-carbaguanosine(34) in tRNA + S-adenosyl-L-methionine = epoxyqueuosine(34) in tRNA + adenine + L-methionine + 2 H(+) [RHEA:32155]
